Organism: Methanosarcina barkeri MS. Proteins placed by automatic annotation (unreviewed entries).

Sub-pathway: dUMP from dCTP (dUTP route)
Step 2 of 2: dUTP diphosphatase (EC 3.6.1.23). Genes: dut (MSBRM_0294, A0A0E3QS86)
  dUTP + H2O = dUMP + diphosphate + H(+) [RHEA:10248]

Pathway: dUMP biosynthesis (pyrimidine metabolism) in Methanosarcina barkeri MS.
